trans-zeatin biosynthesis

Organism: Quercus suber
Source: CorkoakCyc enzyme list, placed on PMN pathways by enzyme name (computationally predicted pathway/genome database)

Identifier: PWY-2681
Synonyms: trans-cytokinin biosynthesis; AMP-dependent cytokinin biosynthesis
Pathway class: Cytokinin Biosynthesis
Evidence in the reference record: computational

Summary (from the reference record of this pathway):
General Background Cytokinins play important physiological roles in plants, from promotion of cell division, to release of lateral buds from apical dominance or delay of senescence. Although their biological activity, signal transduction and metabolism have long been studied, much remains to be uncovered of their genetics and biosynthesis [PMID 11337393]. The natural cytokinins are adenine derivatives and can be classified by the configuration of their N6-side chain as either isoprenoid or aromatic cytokinins. The most prevalent cytokinins by far are those with an unsaturated isoprenoid side chain, and in particular those with a trans-hydroxylated N6-side chain, such as trans-zeatin and its derivatives. In terms of biological activity, it would seem that, at least in the plant Arabidopsis thaliana, two cytokinin species: trans-zeatin (tZ) and N6-dimethylallyladenine (iP), are considered to be active forms. By contrast, cis-zeatin (cZ) exhibits only low or no activity in this plant. It has been suggested that cis-zeatin might contribute to the synthesis of trans-zeatin through interconversion by a zeatin cis-trans-isomerase [PMID 12231873]. The biosynthesis of cis-zeatin is described in cis-zeatin biosynthesis. Multiple routes have been proposed for the biosynthesis of trans-zeatin. One pathway is described here. A second, tRNA pathway has been proposed based on the discovery that some tRNA molecules contain an isopentenyl adenosine (iPA) residue at the site adjacent to the anticodon [PMID 402938]. The modification is catalyzed by an enzyme that has been identified in various organisms including Escherichia coli [PMID 4346747], Saccharomyces cerevisiae [PMID 4311031], Lactobacillus acidophilus [PMID 809333], Homo sapiens [PMID 11111046] and Zea mays [PMID 342386]. About This Pathway The pathway thought to produce the majority of de novo cytokinins utilizes dimethylallyl diphosphate and AMP, ADP or ATP as substrates, and proceeds via the intermediate N6-(Δ2-isopentenyl)-adenosine 5'-monophosphate. The isopentenyl group of dimethylallyl diphosphate is transferred to the N6 of AMP, ADP or ATP, resulting in the production of N6-(Δ2-isopentenyl)-adenosine 5'-monophosphate, N6-(Δ2-isopentenyl)-adenosine 5'-diphosphate and N6-(Δ2-isopentenyl)-adenosine 5'-triphosphate, respectively. These reactions are catalyzed by a single enzyme, adenylate isopentenyltransferase. In Arabidopsis thaliana seven IPT genes have been identified [PMID 11313355, 11479373, 12734720]. It has been shown that an enzyme encoded by the LOG gene removes the phosphoribosyl group from N6-(Δ2-isopentenyl)-adenosine 5'-monophosphate, producing N6-dimethylallyladenine, which can be converted to the active trans-zeatin by a single hydroxylation reaction [PMID 17287810]. In addition, another hydroxylase in known to act on N6-(Δ2-isopentenyl)-adenosine 5'-monophosphate, N6-(Δ2-isopentenyl)-adenosine 5'-diphosphate and N6-(Δ2-isopentenyl)-adenosine 5'-triphosphate, converting them to trans-zeatin ribosides [PMID 15280363]. Following the removal of the phosphate groups from the di- and tri-phosphate forms, the product, trans-zeatin riboside monophosphate, is converted to the active form by the LOG-encoded phosphoribohydrolase [PMID 17287810]. Two possible sources exist for the prenyl group: the mevalonate pathway (MVA) and the methylerythritol phosphate pathway (MEP). In Arabidopsis thaliana, the plastidic MEP pathway is at the origin of the trans-zeatin species, whereas the cis-zeatin derivatives use the cytosolic MVA pathway [PMID 14726522].

Reactions in order:
1. H+ + prenyl diphosphate + ATP => N6-(Δ2-isopentenyl)-adenosine 5'-triphosphate + diphosphate (EC 2.5.1.112; RXN-4303)
   enzyme: dimethylallyl-diphosphate:ATP dimethylallyltransferase, encoded by LOC111994109, LOC111998686, LOC111998748, LOC111998775
2. N6-(Δ2-isopentenyl)-adenosine 5'-triphosphate + dioxygen + a reduced [NADPH-hemoprotein reductase] => trans-zeatin riboside triphosphate + an oxidized [NADPH-hemoprotein reductase] + H2O (EC 1.14.14; RXN-4304)
   enzyme: isopentenyladenosine-5'-triphosphate-hydroxylase, encoded by LOC112025852, LOC112029898, LOC111998977, LOC111998978, LOC112016157
3. trans-zeatin riboside triphosphate + H2O => 2 H+ + trans-zeatin riboside diphosphate + phosphate (RXN-4310)
   no enzyme is linked to this step in the database
4. prenyl diphosphate + ADP => N6-(Δ2-isopentenyl)-adenosine 5'-diphosphate + diphosphate (EC 2.5.1.112; RXN-4305)
   enzyme: dimethylallyl-diphosphate:ADP dimethylallyltransferase, encoded by LOC111994109, LOC111998686, LOC111998748, LOC111998775
5. N6-(Δ2-isopentenyl)-adenosine 5'-diphosphate + dioxygen + a reduced [NADPH-hemoprotein reductase] => trans-zeatin riboside diphosphate + an oxidized [NADPH-hemoprotein reductase] + H2O (EC 1.14.14; RXN-4306)
   enzyme: isopentenyladenosine-5'-diphosphate-hydroxylase, encoded by LOC112025852, LOC112029898, LOC111998977, LOC111998978, LOC112016157
6. trans-zeatin riboside diphosphate + H2O => H+ + trans-zeatin riboside monophosphate + phosphate (RXN-4312)
   no enzyme is linked to this step in the database
   follows step 3
7. prenyl diphosphate + AMP => N6-(Δ2-isopentenyl)-adenosine 5'-monophosphate + diphosphate (EC 2.5.1.27; RXN-4307)
   enzyme: dimethylallyl-diphosphate:AMP dimethylallyltransferase, encoded by LOC112018777, LOC112023128, LOC111994109, LOC111998686, LOC111998748, LOC111998775
8. N6-(Δ2-isopentenyl)-adenosine 5'-monophosphate + dioxygen + a reduced [NADPH-hemoprotein reductase] => trans-zeatin riboside monophosphate + an oxidized [NADPH-hemoprotein reductase] + H2O (EC 1.14.14; RXN-4308)
   enzyme: N6-(dimethylallyl)adenosine 5'-phosphate-hydroxylase, encoded by LOC112025852, LOC112029898, LOC111998977, LOC111998978, LOC112016157
9. trans-zeatin riboside monophosphate + H2O => trans-zeatin + D-ribofuranose 5-phosphate (RXN-4314)
   enzyme: trans-zeatin riboside monophosphate phosphoribohydrolase, encoded by LOC112016927, LOC112017770, LOC111990251, LOC112003914, LOC112004645, LOC111991068, LOC112027827, LOC111998660, LOC112034167, LOC111986276, LOC112036359, LOC112038175
   follows step 6
10. N6-(Δ2-isopentenyl)-adenosine 5'-monophosphate + H2O => D-ribofuranose 5-phosphate + N6-dimethylallyladenine (EC 3.2.2; RXN-4313)
   no enzyme is linked to this step in the database
   follows step 7
11. N6-dimethylallyladenine + H2O + an oxidized electron carrier => trans-zeatin + a reduced two electron carrier (RXN-4317)
   no enzyme is linked to this step in the database

Genes (23): LOC111994109, LOC111998686, LOC111998748, LOC111998775, LOC112025852, LOC112029898, LOC111998977, LOC111998978, LOC112016157, LOC112018777, LOC112023128, LOC112016927, LOC112017770, LOC111990251, LOC112003914, LOC112004645, LOC111991068, LOC112027827, LOC111998660, LOC112034167, LOC111986276, LOC112036359, LOC112038175
